Organism: Entamoeba histolytica HM-1:IMSS. Proteins placed by automatic annotation (unreviewed entries).

Other members. Genes: EHI_051730 (C4LY69), EHI_193300 (C4M4T4), EHI_196580 (C4MAI6)

Pathway: UMP biosynthesis via salvage pathway (pyrimidine metabolism) in Entamoeba histolytica HM-1:IMSS.
